Target: hsa-miR-638
Organism: Homo sapiens
Evidence: text mining, prediction, high-throughput screens or automatic expansion of pathway diagrams; not curated as such by hand
Identifier: MIMAT0003308

Text-mined or predicted regulation:
1. SP2 (Transcription factor Sp2) induces transcription of hsa-miR-638 [ENCODE, ExTRI; PMID 24623314]
2. Transcription factors without a cited paper, each regulates transcription of hsa-miR-638: EBF1, FOS, IRF3, NFYA, NFYB, PBX3, SP1 [ENCODE]